Prephenate biosynthesis in Luminiphilus syltensis NOR5-1B

Class: Metabolic intermediate biosynthesis. Proteins placed by automatic annotation (unreviewed entries).

Sub-pathway: prephenate from chorismate
Step 1 of 1: chorismate mutase (EC 5.4.99.5); prephenate dehydratase (EC 4.2.1.51). Genes: NOR51B_267 (B8KX26)
  chorismate = prephenate [RHEA:13897]
  prephenate + H(+) = 3-phenylpyruvate + CO2 + H2O [RHEA:21648]
